Cell cycle organisation > organellar DNA replication > type-Ia DNA topoisomerase
Triticum turgidum, MapMan bin assignment (PLAZA 5.0)

Identifier: 13.5.4
Parent bin: Cell cycle organisation > organellar DNA replication

Genes assigned to this bin (4):
TRITD1Bv1G106560, TRITD7Av1G074370, TRITD7Bv1G049840, TRITD1Av1G106250
